One subsystem of Gut microbiome atlas model msp_1519, a genome-scale metabolic model of unclassified Flavonifractor (metagenomic species pangenome msp_1519): 5 reactions.
The model file names no subsystems; reactions are grouped by the subsystem or pathway that their identifiers have in BiGG, VMH, KEGG or MetaCyc, so a group may be only a fragment of its pathway.

1. 1-(5-Phospho-D-ribosyl)-ATP:pyrophosphate phosphoribosyl-transferase, EC 2.4.2.17
   ATP + PRPP → PPi + Phosphoribosyl-ATP  (cytosol)

2. 4-imidazolone-5-propanoate amidohydrolase, EC 3.5.2.7
   H2O + 4-Imidazolone-5-propanoate → N-Formimino-L-glutamate  (cytosol)

3. L-Histidinol-phosphate phosphohydrolase, EC 3.1.3.15
   H2O + L-histidinol-phosphate → Phosphate + H+ + L-Histidinol  (cytosol)

4. 5-Amino-2-oxopentanoate:2-oxoglutarate aminotransferase, EC 2.6.1.9
   2-Oxoglutarate + L-histidinol-phosphate ⇌ L-Glutamate + imidazole acetol-phosphate  (cytosol)

5. Imidazole acetaldehyde:NAD+ oxidoreductase, EC 1.2.1.3
   H2O + NAD + Imidazole acetaldehyde → NADH + 2 H+ + 4-Imidazoleacetate  (cytosol)

Subsystem: Histidine metabolism